Organism: Streptomyces sioyaensis. Proteins placed by automatic annotation (unreviewed entries).

Sub-pathway: sn-glycerol 3-phosphate from glycerol
Step 1 of 1: glycerol kinase (EC 2.7.1.30). Genes: glpK (EST54_21985, A0A4Q1QX97), glpK (EST54_04995, A0A4Q1R916), glpK (EST54_02100, A0A4V1NR85)
  glycerol + ATP = sn-glycerol 3-phosphate + ADP + H(+) [RHEA:21644]

Pathway: glycerol degradation via glycerol kinase pathway (polyol metabolism) in Streptomyces sioyaensis.
